S-adenosylmethioninamine biosynthesis in Brevibacillus borstelensis AK1

Class: Amine and polyamine biosynthesis. Proteins placed by automatic annotation (unreviewed entries).

Sub-pathway: S-adenosylmethioninamine from S-adenosyl-L-methionine
Step 1 of 1: adenosylmethionine decarboxylase (EC 4.1.1.50). Genes: speD (I532_15351, M8DXK1), speH (I532_03035, M8EGH0)
  S-adenosyl-L-methionine + H(+) = S-adenosyl 3-(methylsulfanyl)propylamine + CO2 [RHEA:15981]
